Gluconeogenesis in Seleniivibrio woodruffii

Class: Carbohydrate biosynthesis. Proteins placed by automatic annotation (unreviewed entries).

Member: glucose-6-phosphate isomerase (EC 5.3.1.9). Genes: pgi (C8D98_1748, A0A4R1KCI0)
  alpha-D-glucose 6-phosphate = beta-D-fructose 6-phosphate [RHEA:11816]
Member: triose-phosphate isomerase (EC 5.3.1.1). Genes: tpiA (C8D98_0295, A0A4R1KET5)
  D-glyceraldehyde 3-phosphate = dihydroxyacetone phosphate [RHEA:18585]
Member: phosphoenolpyruvate carboxykinase (ATP) (EC 4.1.1.49). Genes: pckA (C8D98_1027, A0A4R1KCY9)
  oxaloacetate + ATP = phosphoenolpyruvate + ADP + CO2 [RHEA:18617]
